UMP biosynthesis via de novo pathway in Azospirillum lipoferum 4B

Class: Pyrimidine metabolism. Proteins placed by automatic annotation (unreviewed entries).

Sub-pathway: (S)-dihydroorotate from bicarbonate
Step 1 of 3: carbamoyl-phosphate synthase (glutamine-hydrolyzing) (EC 6.3.5.5); glutaminase (EC 3.5.1.2). Genes: carA (AZOLI_0928, G7Z5M3)
  hydrogencarbonate + L-glutamine + 2 ATP + H2O = carbamoyl phosphate + L-glutamate + 2 ADP + phosphate + 2 H(+) [RHEA:18633]
  L-glutamine + H2O = L-glutamate + NH4(+) [RHEA:15889]
Step 1 of 3: carbamoyl-phosphate synthase (glutamine-hydrolyzing) (EC 6.3.5.5); carbamoyl-phosphate synthase (ammonia) (EC 6.3.4.16). Genes: carB (AZOLI_0141, G7Z2F5)
  hydrogencarbonate + L-glutamine + 2 ATP + H2O = carbamoyl phosphate + L-glutamate + 2 ADP + phosphate + 2 H(+) [RHEA:18633]
  hydrogencarbonate + NH4(+) + 2 ATP = carbamoyl phosphate + 2 ADP + phosphate + 2 H(+) [RHEA:18029]
Step 2 of 3: aspartate carbamoyltransferase (EC 2.1.3.2). Genes: pyrB (AZOLI_1281, G7Z4W2)
  carbamoyl phosphate + L-aspartate = N-carbamoyl-L-aspartate + phosphate + H(+) [RHEA:20013]
Step 3 of 3: dihydroorotase (EC 3.5.2.3). Genes: pyrC2 (AZOLI_1280, G7Z6P3), pyrC1 (AZOLI_1955, G7Z8A4)
  (S)-dihydroorotate + H2O = N-carbamoyl-L-aspartate + H(+) [RHEA:24296]

Sub-pathway: orotate from (S)-dihydroorotate (quinone route)
Step 1 of 1: dihydroorotate dehydrogenase (quinone) (EC 1.3.5.2). Genes: pyrD (AZOLI_2579, G7Z2Z6)
  (S)-dihydroorotate + a quinone = orotate + a quinol [RHEA:30187]

Sub-pathway: UMP from orotate
Step 1 of 2: orotate phosphoribosyltransferase (EC 2.4.2.10). Genes: pyrE (AZOLI_0615, G7Z976)
  orotidine 5'-phosphate + diphosphate = orotate + 5-phospho-alpha-D-ribose 1-diphosphate [RHEA:10380]
Step 2 of 2: orotidine-5'-phosphate decarboxylase (EC 4.1.1.23). Genes: pyrF (AZOLI_2718, G7Z622)
  orotidine 5'-phosphate + H(+) = UMP + CO2 [RHEA:11596]
